Organism: Apibacter mensalis. Proteins placed by automatic annotation (unreviewed entries).

Sub-pathway: malonyl-CoA from acetyl-CoA
Step 1 of 1: biotin carboxylase (EC 6.3.4.14). Genes: Ga0061079_10819 (A0A0X3AMZ0)
  N(6)-biotinyl-L-lysyl-[protein] + hydrogencarbonate + ATP = N(6)-carboxybiotinyl-L-lysyl-[protein] + ADP + phosphate + H(+) [RHEA:13501]
Step 1 of 1: acetyl-CoA carboxytransferase (EC 2.1.3.15). Genes: accA (Ga0061079_102114, A0A0X3ANV8), accD (Ga0061079_10515, A0A0X3ANY3)
  N(6)-carboxybiotinyl-L-lysyl-[protein] + acetyl-CoA = N(6)-biotinyl-L-lysyl-[protein] + malonyl-CoA [RHEA:54728]

Pathway: malonyl-CoA biosynthesis (lipid metabolism) in Apibacter mensalis.
